MapMan bin: Cell cycle organisation > DNA replication > elongation > single-stranded-DNA binding RPA complex > component RPA3
Species: Acer truncatum
Database: MapMan bin assignment (PLAZA 5.0)
Identifier: 13.2.3.5.3
Parent bin: Cell cycle organisation > DNA replication > elongation > single-stranded-DNA binding RPA complex

Genes assigned to this bin (1):
- Atru.chr8.1484
